Aromatic Compounds Degradation, B Ketoadipate pathway in Mycobacterium brumae
Subsystem of EMBL GEMs Mycobacterium brumae, a genome-scale metabolic model of Mycobacterium brumae. It holds 4 reactions and 1 gene.
The model file names no subsystems; reactions are grouped by the subsystem or pathway that their identifiers have in BiGG, VMH, KEGG or MetaCyc, so a group may be only a fragment of its pathway.

1. Catechol 1,2-dioxygenase;, EC 1.13.11.1
   O2 + Catechol -> 2 H+ + Cis,cis-Muconate  (cytosol)

2. Muconate cycloisomerase, EC 5.5.1.1
   H+ + Cis,cis-Muconate <-> Mucolactone  (cytosol)

3. Mucolactone isomerase, EC 5.3.3.4
   Mucolactone <-> 5-Oxo-4,5-dihydrofuran-2-acetate  (cytosol)

4. 3-oxoadipate enol-lactone hydrolase, EC 3.1.1.24
   H2O + 5-Oxo-4,5-dihydrofuran-2-acetate -> H+ + 3-Oxoadipate  (cytosol)
   Genes: WP_090588883.1